Pathway: Cyanoamino acid metabolism - Butyrivibrio fibrisolvens
KEGG pathway bfi00460
Organism: Butyrivibrio fibrisolvens (Prokaryotes > Bacteria > Clostridia > Butyrivibrio)
The steps and any description are KEGG's general ones. This genome's genes are matched to them by orthology.
Class: Metabolism > Metabolism of other amino acids

Reactions:
* L-Asparagine => L-Aspartate. L-Asparagine + H2O <=> L-Aspartate + Ammonia (R00485, EC 3.5.1.1). Catalysed by L-asparaginase: CIY_04320.
* Dhurrin => (S)-4-Hydroxymandelonitrile. Dhurrin + H2O <=> (S)-4-Hydroxymandelonitrile + beta-D-Glucose (R10035, EC 3.2.1.21). Catalysed by beta-glucosidase: CIY_07250, CIY_10090, CIY_10240, CIY_32940, CIY_32960; beta-glucosidase: CIY_34510.
* Glycine <=> L-Serine. 5,10-Methylenetetrahydrofolate + Glycine + H2O <=> Tetrahydrofolate + L-Serine (R00945, EC 2.1.2.1). Catalysed by glycine hydroxymethyltransferase: CIY_09420.
* Prunasin => Mandelonitrile. Prunasin + H2O <=> Mandelonitrile + D-Glucose (R02558, EC 3.2.1.21). Catalysed by beta-glucosidase: CIY_07250, CIY_10090, CIY_10240, CIY_32940, CIY_32960; beta-glucosidase: CIY_34510.
* Amygdalin => Prunasin. Prunasin + D-Glucose <=> Amygdalin + H2O (R02985, EC 3.2.1.21). Catalysed by beta-glucosidase: CIY_07250, CIY_10090, CIY_10240, CIY_32940, CIY_32960; beta-glucosidase: CIY_34510.
* Lotaustralin => (2R)-2-Hydroxy-2-methylbutanenitrile. Lotaustralin + H2O <=> (2R)-2-Hydroxy-2-methylbutanenitrile + beta-D-Glucose (R10039, EC 3.2.1.21). Catalysed by beta-glucosidase: CIY_07250, CIY_10090, CIY_10240, CIY_32940, CIY_32960; beta-glucosidase: CIY_34510.
* Linamarin => Acetone cyanohydrin. Linamarin + H2O <=> Acetone cyanohydrin + beta-D-Glucose (R10040, EC 3.2.1.21). Catalysed by beta-glucosidase: CIY_07250, CIY_10090, CIY_10240, CIY_32940, CIY_32960; beta-glucosidase: CIY_34510.
